Organism: Pilimelia terevasa. Proteins placed by automatic annotation (unreviewed entries).

Member: cytochrome-c oxidase (EC 7.1.1.9). Genes: coxA (GCM10010124_05480, A0A8J3BKJ3)
  4 Fe(II)-[cytochrome c] + O2 + 8 H(+)(in) = 4 Fe(III)-[cytochrome c] + 2 H2O + 4 H(+)(out) [RHEA:11436]

Pathway: oxidative phosphorylation (energy metabolism) in Pilimelia terevasa.
